Cholesterol metabolism in Sclerurus mexicanus

Class: Steroid metabolism. Proteins placed by automatic annotation (unreviewed entries).

Member: galactosylceramidase (EC 3.2.1.46); glucosylceramidase (EC 3.2.1.45). Genes: Gba_1 (SCLMEX_R01833, A0A7K8WXV9)
  cholesteryl 3-beta-D-glucoside + H2O = cholesterol + D-glucose [RHEA:11956]
  a beta-D-galactosyl-(1<->1')-N-acylsphing-4-enine + H2O = D-galactose + an N-acylsphing-4-enine [RHEA:14297]
  a beta-D-galactosyl-(1<->1')-N-acylsphing-4-enine + cholesterol = cholesteryl 3-beta-D-galactoside + an N-acylsphing-4-enine [RHEA:70235]
  beta-D-glucosyl-N-(9Z-octadecenoyl)-sphing-4E-enine + cholesterol = N-(9Z-octadecenoyl)-sphing-4-enine + cholesteryl 3-beta-D-glucoside [RHEA:58324]
  1-(beta-D-galactosyl)-N-dodecanoylsphing-4-enine + cholesterol = cholesteryl 3-beta-D-galactoside + N-dodecanoylsphing-4-enine [RHEA:70255]
  a beta-D-glucosyl-(1<->1')-N-acylsphing-4-enine + cholesterol = cholesteryl 3-beta-D-glucoside + an N-acylsphing-4-enine [RHEA:58264]
  a beta-D-glucosyl-(1<->1')-N-acylsphing-4-enine + H2O = an N-acylsphing-4-enine + D-glucose [RHEA:13269]
  a beta-D-xylosyl-(1<->1')-N-acylsphing-4-enine + cholesterol = cholesteryl 3-beta-D-xyloside + an N-acylsphing-4-enine [RHEA:70239]
  beta-D-glucosyl-N-dodecanoylsphing-4-enine + cholesterol = N-dodecanoylsphing-4-enine + cholesteryl 3-beta-D-glucoside [RHEA:70307]
  beta-D-glucosyl-N-octanoylsphing-4E-enine + cholesterol = N-octanoylsphing-4-enine + cholesteryl 3-beta-D-glucoside [RHEA:70303]
  beta-D-glucosyl-(1<->1')-N-(15Z-tetracosenoyl)-sphing-4-enine + cholesterol = N-(15Z-tetracosenoyl)-sphing-4-enine + cholesteryl 3-beta-D-glucoside [RHEA:70315]
  beta-D-glucosyl-(1<->1)-N-octadecanoylsphing-4-enine + cholesterol = cholesteryl 3-beta-D-glucoside + N-octadecanoylsphing-4-enine [RHEA:70311]
  beta-D-xylosyl-(1<->1')-N-(9Z-octadecenoyl)-sphing-4-enine + cholesterol = cholesteryl 3-beta-D-xyloside + N-(9Z-octadecenoyl)-sphing-4-enine [RHEA:70251]
Member: glucosylceramidase (EC 3.2.1.45); galactosylceramidase (EC 3.2.1.46). Genes: Gba_2 (SCLMEX_R01836, A0A7K8WYG2)
  a beta-D-glucosyl-(1<->1')-N-acylsphing-4-enine + H2O = an N-acylsphing-4-enine + D-glucose [RHEA:13269]
  a beta-D-galactosyl-(1<->1')-N-acylsphing-4-enine + H2O = D-galactose + an N-acylsphing-4-enine [RHEA:14297]
  a beta-D-glucosyl-(1<->1')-N-acylsphing-4-enine + cholesterol = cholesteryl 3-beta-D-glucoside + an N-acylsphing-4-enine [RHEA:58264]
  cholesteryl 3-beta-D-glucoside + H2O = cholesterol + D-glucose [RHEA:11956]
  1-(beta-D-galactosyl)-N-dodecanoylsphing-4-enine + cholesterol = cholesteryl 3-beta-D-galactoside + N-dodecanoylsphing-4-enine [RHEA:70255]
  beta-D-glucosyl-N-(9Z-octadecenoyl)-sphing-4E-enine + cholesterol = N-(9Z-octadecenoyl)-sphing-4-enine + cholesteryl 3-beta-D-glucoside [RHEA:58324]
  a beta-D-galactosyl-(1<->1')-N-acylsphing-4-enine + cholesterol = cholesteryl 3-beta-D-galactoside + an N-acylsphing-4-enine [RHEA:70235]
  a beta-D-xylosyl-(1<->1')-N-acylsphing-4-enine + cholesterol = cholesteryl 3-beta-D-xyloside + an N-acylsphing-4-enine [RHEA:70239]
  beta-D-glucosyl-N-dodecanoylsphing-4-enine + cholesterol = N-dodecanoylsphing-4-enine + cholesteryl 3-beta-D-glucoside [RHEA:70307]
  beta-D-glucosyl-N-octanoylsphing-4E-enine + cholesterol = N-octanoylsphing-4-enine + cholesteryl 3-beta-D-glucoside [RHEA:70303]
  beta-D-glucosyl-(1<->1')-N-(15Z-tetracosenoyl)-sphing-4-enine + cholesterol = N-(15Z-tetracosenoyl)-sphing-4-enine + cholesteryl 3-beta-D-glucoside [RHEA:70315]
  beta-D-xylosyl-(1<->1')-N-(9Z-octadecenoyl)-sphing-4-enine + cholesterol = cholesteryl 3-beta-D-xyloside + N-(9Z-octadecenoyl)-sphing-4-enine [RHEA:70251]
  beta-D-glucosyl-(1<->1)-N-octadecanoylsphing-4-enine + cholesterol = cholesteryl 3-beta-D-glucoside + N-octadecanoylsphing-4-enine [RHEA:70311]
Member: adrenodoxin-NADP(+) reductase (EC 1.18.1.6). Genes: Fdxr (SCLMEX_R06099, A0A7K8WGA4)
  2 reduced [adrenodoxin] + NADP(+) + H(+) = 2 oxidized [adrenodoxin] + NADPH [RHEA:42312]
Member: glucosylceramidase (EC 3.2.1.45); galactosylceramidase (EC 3.2.1.46). Genes: Gba_0 (SCLMEX_R01832, A0A7K8WWT7)
  a beta-D-galactosyl-(1<->1')-N-acylsphing-4-enine + cholesterol = cholesteryl 3-beta-D-galactoside + an N-acylsphing-4-enine [RHEA:70235]
  a beta-D-glucosyl-(1<->1')-N-acylsphing-4-enine + cholesterol = cholesteryl 3-beta-D-glucoside + an N-acylsphing-4-enine [RHEA:58264]
  cholesteryl 3-beta-D-glucoside + H2O = cholesterol + D-glucose [RHEA:11956]
  beta-D-glucosyl-N-(9Z-octadecenoyl)-sphing-4E-enine + cholesterol = N-(9Z-octadecenoyl)-sphing-4-enine + cholesteryl 3-beta-D-glucoside [RHEA:58324]
  1-(beta-D-galactosyl)-N-dodecanoylsphing-4-enine + cholesterol = cholesteryl 3-beta-D-galactoside + N-dodecanoylsphing-4-enine [RHEA:70255]
  a beta-D-glucosyl-(1<->1')-N-acylsphing-4-enine + H2O = an N-acylsphing-4-enine + D-glucose [RHEA:13269]
  a beta-D-galactosyl-(1<->1')-N-acylsphing-4-enine + H2O = D-galactose + an N-acylsphing-4-enine [RHEA:14297]
  beta-D-xylosyl-(1<->1')-N-(9Z-octadecenoyl)-sphing-4-enine + cholesterol = cholesteryl 3-beta-D-xyloside + N-(9Z-octadecenoyl)-sphing-4-enine [RHEA:70251]
  beta-D-glucosyl-(1<->1)-N-octadecanoylsphing-4-enine + cholesterol = cholesteryl 3-beta-D-glucoside + N-octadecanoylsphing-4-enine [RHEA:70311]
  beta-D-glucosyl-N-dodecanoylsphing-4-enine + cholesterol = N-dodecanoylsphing-4-enine + cholesteryl 3-beta-D-glucoside [RHEA:70307]
  beta-D-glucosyl-N-octanoylsphing-4E-enine + cholesterol = N-octanoylsphing-4-enine + cholesteryl 3-beta-D-glucoside [RHEA:70303]
  beta-D-glucosyl-(1<->1')-N-(15Z-tetracosenoyl)-sphing-4-enine + cholesterol = N-(15Z-tetracosenoyl)-sphing-4-enine + cholesteryl 3-beta-D-glucoside [RHEA:70315]
  a beta-D-xylosyl-(1<->1')-N-acylsphing-4-enine + cholesterol = cholesteryl 3-beta-D-xyloside + an N-acylsphing-4-enine [RHEA:70239]
Member: glucosylceramidase (EC 3.2.1.45); galactosylceramidase (EC 3.2.1.46). Genes: Gba_3 (SCLMEX_R01837, A0A7K8WY27)
  1-(beta-D-galactosyl)-N-dodecanoylsphing-4-enine + cholesterol = cholesteryl 3-beta-D-galactoside + N-dodecanoylsphing-4-enine [RHEA:70255]
  beta-D-glucosyl-N-(9Z-octadecenoyl)-sphing-4E-enine + cholesterol = N-(9Z-octadecenoyl)-sphing-4-enine + cholesteryl 3-beta-D-glucoside [RHEA:58324]
  a beta-D-galactosyl-(1<->1')-N-acylsphing-4-enine + cholesterol = cholesteryl 3-beta-D-galactoside + an N-acylsphing-4-enine [RHEA:70235]
  a beta-D-glucosyl-(1<->1')-N-acylsphing-4-enine + H2O = an N-acylsphing-4-enine + D-glucose [RHEA:13269]
  cholesteryl 3-beta-D-glucoside + H2O = cholesterol + D-glucose [RHEA:11956]
  a beta-D-galactosyl-(1<->1')-N-acylsphing-4-enine + H2O = D-galactose + an N-acylsphing-4-enine [RHEA:14297]
  a beta-D-glucosyl-(1<->1')-N-acylsphing-4-enine + cholesterol = cholesteryl 3-beta-D-glucoside + an N-acylsphing-4-enine [RHEA:58264]
  beta-D-xylosyl-(1<->1')-N-(9Z-octadecenoyl)-sphing-4-enine + cholesterol = cholesteryl 3-beta-D-xyloside + N-(9Z-octadecenoyl)-sphing-4-enine [RHEA:70251]
  beta-D-glucosyl-(1<->1)-N-octadecanoylsphing-4-enine + cholesterol = cholesteryl 3-beta-D-glucoside + N-octadecanoylsphing-4-enine [RHEA:70311]
  beta-D-glucosyl-N-dodecanoylsphing-4-enine + cholesterol = N-dodecanoylsphing-4-enine + cholesteryl 3-beta-D-glucoside [RHEA:70307]
  beta-D-glucosyl-N-octanoylsphing-4E-enine + cholesterol = N-octanoylsphing-4-enine + cholesteryl 3-beta-D-glucoside [RHEA:70303]
  beta-D-glucosyl-(1<->1')-N-(15Z-tetracosenoyl)-sphing-4-enine + cholesterol = N-(15Z-tetracosenoyl)-sphing-4-enine + cholesteryl 3-beta-D-glucoside [RHEA:70315]
  a beta-D-xylosyl-(1<->1')-N-acylsphing-4-enine + cholesterol = cholesteryl 3-beta-D-xyloside + an N-acylsphing-4-enine [RHEA:70239]
Member: galactosylceramidase (EC 3.2.1.46); glucosylceramidase (EC 3.2.1.45). Genes: Gba_4 (SCLMEX_R01838, A0A7K8WYH4)
  1-(beta-D-galactosyl)-N-dodecanoylsphing-4-enine + cholesterol = cholesteryl 3-beta-D-galactoside + N-dodecanoylsphing-4-enine [RHEA:70255]
  a beta-D-galactosyl-(1<->1')-N-acylsphing-4-enine + cholesterol = cholesteryl 3-beta-D-galactoside + an N-acylsphing-4-enine [RHEA:70235]
  beta-D-glucosyl-N-(9Z-octadecenoyl)-sphing-4E-enine + cholesterol = N-(9Z-octadecenoyl)-sphing-4-enine + cholesteryl 3-beta-D-glucoside [RHEA:58324]
  a beta-D-galactosyl-(1<->1')-N-acylsphing-4-enine + H2O = D-galactose + an N-acylsphing-4-enine [RHEA:14297]
  a beta-D-glucosyl-(1<->1')-N-acylsphing-4-enine + H2O = an N-acylsphing-4-enine + D-glucose [RHEA:13269]
  cholesteryl 3-beta-D-glucoside + H2O = cholesterol + D-glucose [RHEA:11956]
  a beta-D-glucosyl-(1<->1')-N-acylsphing-4-enine + cholesterol = cholesteryl 3-beta-D-glucoside + an N-acylsphing-4-enine [RHEA:58264]
  beta-D-xylosyl-(1<->1')-N-(9Z-octadecenoyl)-sphing-4-enine + cholesterol = cholesteryl 3-beta-D-xyloside + N-(9Z-octadecenoyl)-sphing-4-enine [RHEA:70251]
  beta-D-glucosyl-(1<->1)-N-octadecanoylsphing-4-enine + cholesterol = cholesteryl 3-beta-D-glucoside + N-octadecanoylsphing-4-enine [RHEA:70311]
  beta-D-glucosyl-N-octanoylsphing-4E-enine + cholesterol = N-octanoylsphing-4-enine + cholesteryl 3-beta-D-glucoside [RHEA:70303]
  beta-D-glucosyl-(1<->1')-N-(15Z-tetracosenoyl)-sphing-4-enine + cholesterol = N-(15Z-tetracosenoyl)-sphing-4-enine + cholesteryl 3-beta-D-glucoside [RHEA:70315]
  beta-D-glucosyl-N-dodecanoylsphing-4-enine + cholesterol = N-dodecanoylsphing-4-enine + cholesteryl 3-beta-D-glucoside [RHEA:70307]
  a beta-D-xylosyl-(1<->1')-N-acylsphing-4-enine + cholesterol = cholesteryl 3-beta-D-xyloside + an N-acylsphing-4-enine [RHEA:70239]
Other members. Genes: Star (SCLMEX_R10472, A0A7K8W9B4)
